Pathway: Phenylalanine metabolism - Carassius auratus (goldfish)
KEGG pathway caua00360
Organism: Carassius auratus (goldfish) (Eukaryotes > Animals > Fishes > Cypriniformes)
Derived from the reference map by orthology, which does not show that the pathway is active here.
Class: Metabolism > Amino acid metabolism

[Reactions]
- Phenylpyruvate <=> L-Phenylalanine. L-Phenylalanine + 2-Oxoglutarate <=> Phenylpyruvate + L-Glutamate (R00694, EC 2.6.1.1, 2.6.1.5). Catalysed by tyrosine aminotransferase: 113118233; aspartate aminotransferase, cytoplasmic: 113092376, 113056857, got1l1 (113070722), 113112408, 113112455; aspartate aminotransferase, mitochondrial: got2b (113106310), 113070221, 113051378, 113118403.
- Phenylpyruvate => 2-Hydroxyphenylacetate. Phenylpyruvate + Oxygen <=> 2-Hydroxyphenylacetate + CO2 (R01372, EC 1.13.11.27). Catalysed by 4-hydroxyphenylpyruvate dioxygenase: 113078042, 113097062, hpda (113087083).
- Phenylacetaldehyde <=> Phenylacetic acid. Phenylacetaldehyde + NAD+ + H2O <=> Phenylacetic acid + NADH + H+ (R02536, EC 1.2.1.5). Catalysed by aldehyde dehydrogenase (NAD(P)+): aldh3b1 (113047274), 113047241.
- Phenylacetaldehyde <=> Phenylacetic acid. Phenylacetaldehyde + NADP+ + H2O <=> Phenylacetic acid + NADPH + H+ (R02537, EC 1.2.1.5). Catalysed by aldehyde dehydrogenase (NAD(P)+): aldh3b1, 113047241.
- Phenylpyruvate <=> 2-Hydroxy-3-phenylpropenoate (R01378, EC 5.3.2.1). Catalysed by phenylpyruvate tautomerase: 113114018, mif (113057593).
- L-Phenylalanine => Phenylpyruvate. L-Phenylalanine + H2O + Oxygen <=> Phenylpyruvate + Ammonia + Hydrogen peroxide (R00689, EC 1.4.3.2). Catalysed by L-amino-acid oxidase: il4i1 (113115537), 113058421.
- L-Phenylalanine => Phenethylamine. L-Phenylalanine <=> Phenethylamine + CO2 (R00699, EC 4.1.1.28). Catalysed by aromatic-L-amino-acid/L-tryptophan decarboxylase: 113060096, ddc (113116177).
- Phenethylamine <=> Phenylacetaldehyde. Phenethylamine + Oxygen + H2O <=> Phenylacetaldehyde + Ammonia + Hydrogen peroxide (R02613, EC 1.4.3.21, 1.4.3.4). Catalysed by monoamine oxidase: si:ch211-127i16.2 (113054260), 113108170, mao (113053113); primary-amine oxidase: 113045412, 113047167.
- L-Phenylalanine => L-Tyrosine. Tetrahydrobiopterin + L-Phenylalanine + Oxygen <=> Dihydrobiopterin + L-Tyrosine + H2O (R01795, EC 1.14.16.1). Catalysed by phenylalanine-4-hydroxylase: 113047747, 113075327, pah (113062815), 113071460.

[Compounds on the reference map, across all species]
Pyruvate; Acetyl-CoA; Succinate; L-Phenylalanine; L-Tyrosine; Acetaldehyde; Succinyl-CoA; Fumarate; Phenylpyruvate; trans-Cinnamate; Benzoyl-CoA; Phenylacetyl-CoA; 2-Hydroxy-2,4-pentadienoate; Phenylacetaldehyde; 4-Hydroxyphenylacetate; 3-(2-Hydroxyphenyl)propanoate; trans-2-Hydroxycinnamate; alpha-Oxo-benzeneacetic acid; 3-Oxoadipyl-CoA; D-Phenylalanine; 2-Phenylacetamide; 2-Hydroxy-3-phenylpropenoate; N-Acetyl-L-phenylalanine; 4-Hydroxy-2-oxopentanoate; 3-(2,3-Dihydroxyphenyl)propanoate; Phenylacetylglutamine; 2-Hydroxy-6-oxonona-2,4-diene-1,9-dioate; Phenethylamine; 3-Hydroxyphenylacetate; Phenylacetylglycine; Phenyllactate; Phenylpropanoate; 2-Hydroxyphenylacetate; Phenylethyl alcohol; 2,6-Dihydroxyphenylacetate; Phenylacetic acid; 3-(3-Hydroxyphenyl)propanoic acid; cis-3-(Carboxy-ethyl)-3,5-cyclo-hexadiene-1,2-diol; trans-3-Hydroxycinnamate; cis-3-(3-Carboxyethenyl)-3,5-cyclohexadiene-1,2-diol; trans-2,3-Dihydroxycinnamate; 2-Hydroxy-6-ketononatrienedioate; 5-Carboxy-2-pentenoyl-CoA; (3S)-3-Hydroxyadipyl-CoA; Phenylglyoxylyl-CoA; 3-Oxo-5,6-dehydrosuberyl-CoA; 3-Oxo-5,6-dehydrosuberyl-CoA semialdehyde; 2-Oxepin-2(3H)-ylideneacetyl-CoA; 2-(1,2-Epoxy-1,2-dihydrophenyl)acetyl-CoA

[Related pathways]
- Glycolysis / Gluconeogenesis; Citrate cycle (TCA cycle); Tyrosine metabolism; Phenylalanine, tyrosine and tryptophan biosynthesis
